A KEGG organism pathway
Organism: Rhodococcus jostii (Prokaryotes > Bacteria > Actinomycetota > Rhodococcus)
Derived from the reference map by orthology, which does not show that the pathway is active here.

Interactions and regulation (reference wiring, genes placed by orthology):
RHA1_ro00177 [penP]/RHA1_ro00175 [penP] inhibits beta-Lactam antibiotics.
beta-Lactam antibiotics inhibits RHA1_ro01094 [ftsI].
beta-Lactam antibiotics indirectly activates RHA1_ro04333 [oppA] group (RHA1_ro04333 [oppA], RHA1_ro04334 [oppB], RHA1_ro04335 [oppC], RHA1_ro04336 [oppF]).
beta-Lactam antibiotics activates RHA1_ro07248 [blaR1].
RHA1_ro07248 [blaR1] inhibits RHA1_ro07249 [blaI].
RHA1_ro07249 [blaI] represses expression of RHA1_ro00177 [penP]/RHA1_ro00175 [penP].
RHA1_ro04333 [oppA] group indirectly activates RHA1_ro05196 [nagZ].
RHA1_ro05196 [nagZ] indirectly inhibits RHA1_ro07249 [blaI].

Genes:
RHA1_ro05196: beta-N-acetylhexosaminidase [K01207; EC 3.2.1.52]
RHA1_ro04333: ABC oligopeptide transporter, substrate-binding component [K15580]
RHA1_ro04334: ABC peptide transporter, permease component [K15581]
RHA1_ro04335: ABC peptide transporter, permease component [K15582]
RHA1_ro04336: ABC peptide transporter, ATP-binding component [K10823, K15583]
RHA1_ro07248: conserved hypothetical protein [K02172]
RHA1_ro07249: possible transcriptional regulator [K02171]
RHA1_ro00177: beta-lactamase, penicillin binding protein [K17836; EC 3.5.2.6]
RHA1_ro00175: beta lactamase [K17836; EC 3.5.2.6]
RHA1_ro01094: peptidoglycan glycosyltransferase [K03587; EC 3.4.16.4]

Name of this pathway: beta-Lactam resistance - Rhodococcus jostii
KEGG pathway rha01501
Class: Human Diseases > Drug resistance: antimicrobial

Modules complete in this genome:
beta-Lactam resistance, Bla system (M00627)
